Synthesis and degradation of ketone bodies in unclassified Christensenellaceae-Catabacteriaceae (metagenomic species pangenome msp_1094)
Subsystem of Gut microbiome atlas model msp_1094, a genome-scale metabolic model of unclassified Christensenellaceae-Catabacteriaceae (metagenomic species pangenome msp_1094). It holds 3 reactions.
The model file names no subsystems; reactions are grouped by the subsystem or pathway that their identifiers have in BiGG, VMH, KEGG or MetaCyc, so a group may be only a fragment of its pathway.

1. (S)-3-Hydroxy-3-methylglutaryl-CoA acetoacetate-lyase, EC 4.1.3.4
   HMG-CoA <-> Acetyl-CoA + Acetoacetate  (cytosol)

2. Succinyl-CoA:3-oxo-acid CoA-transferase, EC 2.8.3.5
   Succinyl-CoA + Acetoacetate <-> Succinate + Acetoacetyl-CoA  (cytosol)

3. (R)-3-Hydroxybutanoate:NAD+ oxidoreductase, EC 1.1.1.30
   NAD + (R)-3-Hydroxybutanoate <-> NADH + H+ + Acetoacetate  (cytosol)